# Polycyclic aromatic hydrocarbon degradation - Streptomyces thermocarboxydus K155
KEGG pathway sthc00624
Organism: Streptomyces thermocarboxydus K155
The steps and any description are KEGG's general ones. This genome's genes are matched to them by orthology.
Only part of this genome's gene assignments is listed here.
Class: Metabolism > Xenobiotics biodegradation and metabolism

Reactions:
  3,4-Dihydroxybenzoate => 3-Carboxy-cis,cis-muconate. 3,4-Dihydroxybenzoate + Oxygen <=> 3-Carboxy-cis,cis-muconate (R01631, EC 1.13.11.3). Catalysed by protocatechuate 3,4-dioxygenase, beta subunit: pcaH (AY578_29620).
